Tetrahydrofolate interconversion in Hafnia paralvei

Class: One-carbon metabolism. Proteins placed by automatic annotation (unreviewed entries).

Member: glycine hydroxymethyltransferase (EC 2.1.2.1). Genes: glyA (CJD50_21250, A0A2A2M6X0)
  (6R)-5,10-methylene-5,6,7,8-tetrahydrofolate + glycine + H2O = (6S)-5,6,7,8-tetrahydrofolate + L-serine [RHEA:15481]
Member: methylenetetrahydrofolate reductase (NADH) (EC 1.5.1.54); methylenetetrahydrofolate reductase [NAD(P)H] (EC 1.5.1.20). Genes: metF (CJD50_12245, A0A2A2MCI1)
  (6S)-5-methyl-5,6,7,8-tetrahydrofolate + NAD(+) = (6R)-5,10-methylene-5,6,7,8-tetrahydrofolate + NADH + H(+) [RHEA:19821]
Member: formate--tetrahydrofolate ligase (EC 6.3.4.3). Genes: fhs (CJD50_08565, A0A2A2MFP0)
  (6S)-5,6,7,8-tetrahydrofolate + formate + ATP = (6R)-10-formyltetrahydrofolate + ADP + phosphate [RHEA:20221]
Member: methylenetetrahydrofolate dehydrogenase (NADP(+)) (EC 1.5.1.5); methenyltetrahydrofolate cyclohydrolase (EC 3.5.4.9). Genes: folD (CJD50_00885, A0A2A2MG17)
  (6R)-5,10-methylene-5,6,7,8-tetrahydrofolate + NADP(+) = (6R)-5,10-methenyltetrahydrofolate + NADPH [RHEA:22812]
  (6R)-5,10-methenyltetrahydrofolate + H2O = (6R)-10-formyltetrahydrofolate + H(+) [RHEA:23700]
